EMBL GEMs Leuconostoc fallax KCTC 3537: Sterol Biosynthesis
Organism: Leuconostoc fallax KCTC 3537
6 reactions and 2 genes.
The model file names no subsystems; reactions are grouped by the subsystem or pathway that their identifiers have in BiGG, VMH, KEGG or MetaCyc, so a group may be only a fragment of its pathway.

reaction | equation | compartment | EC | gene rule | PMID
MEVK1: Mevalonate kinase  atp | ATP + R Mevalonate -> ADP + H+ + R 5 Phosphomevalonate | cytosol | 2.7.1.36 | WP_010007621.1 | -
PMEVK: Phosphomevalonate kinase | ATP + R 5 Phosphomevalonate -> ADP + R 5 Diphosphomevalonate | cytosol | 2.7.4.2 | WP_010007625.1 | -
DPMVD: Diphosphomevalonate decarboxylase | ATP + R 5 Diphosphomevalonate -> ADP + CO2 + Isopentenyl diphosphate + Phosphate | cytosol | 4.1.1.33 | - | -
MEVK2: Mevalonate kinase  ctp | CTP + R Mevalonate -> CDP + H+ + R 5 Phosphomevalonate | cytosol | 2.7.1.36 | WP_010007621.1 | -
MEVK3: Mevalonate kinase  gtp | GTP + R Mevalonate -> GDP + H+ + R 5 Phosphomevalonate | cytosol | 2.7.1.36 | WP_010007621.1 | -
MEVK4: Mevalonate kinase  utp | UTP + R Mevalonate -> H+ + UDP + R 5 Phosphomevalonate | cytosol | 2.7.1.36 | WP_010007621.1 | -

Genes: WP_010007621.1, WP_010007625.1